Organism: Solanum lycopersicum
Source: PlantRegMap
Method: promoter motif matches that lie in conserved elements or pass the FunTFBS conservation filter

Targets with a functional binding site (FunTFBS) (25):
Solyc01g111710.2, Solyc02g081430.2, Solyc02g085260.1, Solyc02g089140.2, Solyc03g025590.2, Solyc03g114700.1, Solyc03g123730.2, Solyc04g017740.1, Solyc04g074400.1, Solyc05g015820.2, Solyc06g073030.1, Solyc06g075530.1, Solyc06g083620.2, Solyc07g006800.1, Solyc07g065410.1, Solyc07g066030.2, Solyc08g016510.2, Solyc08g069170.1, Solyc09g065550.2, Solyc09g091130.2, Solyc10g076330.1, Solyc10g081930.1, Solyc10g085130.1, Solyc12g019280.1, Solyc12g089000.1

Targets with a motif in a conserved element (113):
Solyc03g112380.1 Solyc02g067940.1 Solyc12g017880.1 Solyc09g030500.1 Solyc03g005890.1 Solyc03g046270.2 Solyc12g006150.1 Solyc01g065790.1 Solyc09g074260.1 Solyc03g058950.2 Solyc03g063370.2 Solyc10g044780.1 PAD1 Solyc09g075560.1 Solyc08g065460.1 Solyc06g005200.2 Solyc01g017370.1 Solyc08g029300.1 Solyc08g014590.1 Solyc06g005280.1 Solyc01g060260.2 Solyc02g014190.2 Solyc02g014170.2 Solyc00g014820.2 Solyc02g084080.1
Solyc04g077400.2 Solyc07g021460.1 Solyc09g083150.2 Solyc03g119190.2 Solyc06g043000.1 Solyc11g056320.1 Solyc01g106520.1 Solyc09g010800.2 Solyc11g006330.1 Solyc07g065320.2 SAP11 Solyc04g074080.2 Solyc01g094900.1 Solyc03g097020.2 Solyc01g086660.2 Solyc02g093410.2 Solyc02g077900.2 Solyc02g077610.2 Solyc12g009800.1 Solyc11g044520.1 Solyc03g025610.1 Solyc02g084890.1 Solyc01g106530.1 Solyc03g078520.2 Solyc08g079530.2
Solyc07g045270.1 Solyc03g007490.2 Solyc03g013500.1 Solyc06g053750.2 Solyc08g076370.2 Solyc02g093420.2 LysRS Solyc10g081950.1 Solyc02g011890.1 Solyc01g109230.2 Solyc01g088390.2 Solyc11g062050.1 Solyc06g062340.2 Solyc02g030590.1 Solyc11g039350.1 Solyc03g061630.1 Solyc02g089980.2 Solyc08g021990.1 Solyc04g072100.1 Solyc01g087130.2 Solyc01g067230.2 Solyc03g115850.2 RPT4a Solyc03g058920.2 Solyc02g080460.1
Solyc02g080940.2 Solyc02g079170.2 Solyc12g013880.1 Solyc06g082660.2 Solyc04g074290.2 Solyc08g076420.2 Solyc05g055480.2 Solyc00g094550.1 Solyc01g090870.1 Solyc08g081610.2 Solyc10g047300.1 Solyc01g106130.1 Solyc01g065780.1 Solyc11g069700.1 Solyc08g079440.1 Solyc10g081060.1 Solyc07g026810.2 Solyc01g011180.1 GID1ac Solyc11g063500.1 Solyc02g093970.2 Solyc09g056300.1 Solyc03g118770.2 Solyc02g067850.2 Solyc11g062220.1
Solyc05g054500.1 Solyc02g087570.1 Solyc08g036530.1 Solyc02g011900.1 Solyc07g006250.2 Solyc03g083060.2 Solyc08g068070.2 Solyc03g118420.2 Solyc00g014810.1 Solyc03g025830.2 Solyc06g075250.2 Solyc11g008010.1 Solyc01g086670.2

Regulon: Solyc05g055480.2 targets
